Phosphotransferase system (PTS) - Exiguobacterium profundum
KEGG pathway epf02060
Organism: Exiguobacterium profundum (Prokaryotes > Bacteria > Bacilli > Exiguobacterium)
Projected from a reference pathway through KEGG orthologs, so not all of it need apply to this organism.
Class: Environmental Information Processing > Membrane transport

Interactions and regulation (reference wiring, genes placed by orthology):
* Key: -> activation, -| inhibition, => induced expression, =| repressed expression, --- binding, -+- dissociation, ..> indirect effect, -/- lost interaction, ... state change.
* ptsP -> OE059_10480 [ptsH] (phosphorylation)
* OE059_10480 [ptsH] -> OE059_03880 [crr]/OE059_14315 [crr]; nagE; OE059_01875 [scrA]/OE059_07855 [scrA]; the complex of treP + OE059_03880 [crr]/OE059_14315 [crr]; the complex of celB/OE059_03000 [celB] + OE059_02990 [celA]/OE059_14270 [celA] + OE059_02995 [celC]/OE059_14265 [celC]; OE059_12810 [cmtB]/OE059_12815 [mtlA]; ptsG (phosphorylation)
* OE059_03880 [crr]/OE059_14315 [crr] is linked to D-Glucose 6-phosphate (relation type not given)
* ptsG is linked to D-Glucose 6-phosphate (relation type not given)
* nagE is linked to N-Acetyl-D-glucosamine 6-phosphate (relation type not given)
* OE059_03880 [crr]/OE059_14315 [crr] is linked to Maltose 6'-phosphate/D-Glucose 6-phosphate (relation type not given)
* OE059_01875 [scrA]/OE059_07855 [scrA] is linked to Sucrose 6-phosphate (relation type not given)
* OE059_03880 [crr]/OE059_14315 [crr] is linked to Arbutin 6-phosphate/Salicin 6-phosphate/6-Phospho-beta-D-glucosyl-(1,4)-D-glucose (relation type not given)
* OE059_03880 [crr]/OE059_14315 [crr] is linked to N-Acetylmuramic acid 6-phosphate (relation type not given)
* The complex of treP + OE059_03880 [crr]/OE059_14315 [crr] is linked to alpha,alpha'-Trehalose 6-phosphate (relation type not given)
* OE059_12810 [cmtB]/OE059_12815 [mtlA] is linked to D-Mannitol 1-phosphate (relation type not given)
* The complex of celB/OE059_03000 [celB] + OE059_02990 [celA]/OE059_14270 [celA] + OE059_02995 [celC]/OE059_14265 [celC] is linked to N,N'-Diacetylchitobiose 6'-phosphate/6-Phospho-beta-D-glucosyl-(1,4)-D-glucose (relation type not given)
* OE059_10480 [ptsH] -> OE059_07995 [fruA] (phosphorylation)
* D-Glucose is linked to OE059_03880 [crr]/OE059_14315 [crr] (relation type not given)
* pfkB is linked to beta-D-Fructose 1,6-bisphosphate (relation type not given)
* N-Acetyl-D-glucosamine is linked to nagE (relation type not given)
* Maltose/D-Glucose is linked to OE059_03880 [crr]/OE059_14315 [crr] (relation type not given)
* D-Glucose/D-Glucoside is linked to ptsG (relation type not given)
* Sucrose is linked to OE059_01875 [scrA]/OE059_07855 [scrA] (relation type not given)
* Arbutin/Salicin/Cellobiose is linked to OE059_03880 [crr]/OE059_14315 [crr] (relation type not given)
* alpha,alpha-Trehalose is linked to the complex of treP + OE059_03880 [crr]/OE059_14315 [crr] (relation type not given)
* N-Acetylmuramate is linked to OE059_03880 [crr]/OE059_14315 [crr] (relation type not given)
* Mannitol is linked to OE059_12810 [cmtB]/OE059_12815 [mtlA] (relation type not given)
* Cellobiose/Chitobiose is linked to the complex of celB/OE059_03000 [celB] + OE059_02990 [celA]/OE059_14270 [celA] + OE059_02995 [celC]/OE059_14265 [celC] (relation type not given)

Genes:
* ptsP (OE059_05050): phosphoenolpyruvate--protein phosphotransferase [K08483; EC 2.7.3.9]
* OE059_10480: phosphocarrier protein HPr [K02784]
* ptsG (OE059_05040): glucose-specific PTS transporter subunit IIBC [K20118; EC 2.7.1.199]
* OE059_03880: PTS glucose transporter subunit IIA [K02777; EC 2.7.1.-]
* OE059_14315: PTS glucose transporter subunit IIA [K02777; EC 2.7.1.-]
* nagE (OE059_14325): N-acetylglucosamine-specific PTS transporter subunit IIBC [K02804; EC 2.7.1.193]
* OE059_13910: PTS transporter subunit IIBC [K20108; EC 2.7.1.208]
* OE059_01875: PTS transporter subunit EIIC [K02810; EC 2.7.1.211]
* OE059_07855: sucrose-specific PTS transporter subunit IIBC [K02810; EC 2.7.1.211]
* treP (OE059_03975): PTS system trehalose-specific EIIBC component [K02819; EC 2.7.1.201]
* OE059_12810: PTS sugar transporter subunit IIA [K02798; EC 2.7.1.197]
* OE059_12815: PTS mannitol transporter subunit IICBA [K02800; EC 2.7.1.197]
* OE059_02995: PTS lactose/cellobiose transporter subunit IIA [K02759; EC 2.7.1.196, 2.7.1.205]
* OE059_14265: PTS lactose/cellobiose transporter subunit IIA [K02759; EC 2.7.1.196, 2.7.1.205]
* OE059_02990: PTS sugar transporter subunit IIB [K02760; EC 2.7.1.196, 2.7.1.205]
* OE059_14270: PTS sugar transporter subunit IIB [K02760; EC 2.7.1.196, 2.7.1.205]
* OE059_03000: PTS sugar transporter subunit IIC [K02761]
* celB (OE059_14260): PTS cellobiose transporter subunit IIC [K02761]
* OE059_07995: fructose-specific PTS transporter subunit EIIC [K02770; EC 2.7.1.202]
* pfkB (OE059_08000): 1-phosphofructokinase [K00882; EC 2.7.1.56]
